Fatty acid beta-oxidation in Mycolicibacterium chubuense

Class: Lipid metabolism. Proteins placed by automatic annotation (unreviewed entries).

Member: 3-hydroxyacyl-CoA dehydrogenase (EC 1.1.1.35). Genes: fadJ (MCHUDSM44219_04985, A0A0J6VS63)
  a (3S)-3-hydroxyacyl-CoA + NAD(+) = a 3-oxoacyl-CoA + NADH + H(+) [RHEA:22432]
Other members. Genes: echA8_10 (MCHUDSM44219_04211, A0A0J6VRG4)
